LPS lipid A biosynthesis in Pseudomethylobacillus aquaticus

Class: Bacterial outer membrane biogenesis. Proteins placed by automatic annotation (unreviewed entries).

Member: UDP-N-acetylglucosamine diphosphorylase (EC 2.7.7.23); glucosamine-1-phosphate N-acetyltransferase (EC 2.3.1.157). Genes: glmU (ED236_03780, A0A3N0V201)
  N-acetyl-alpha-D-glucosamine 1-phosphate + UTP + H(+) = UDP-N-acetyl-alpha-D-glucosamine + diphosphate [RHEA:13509]
  alpha-D-glucosamine 1-phosphate + acetyl-CoA = N-acetyl-alpha-D-glucosamine 1-phosphate + CoA + H(+) [RHEA:13725]
Member: UDP-3-O-(3-hydroxymyristoyl)glucosamine N-acyltransferase (EC 2.3.1.191). Genes: lpxD (ED236_10530, A0A3N0UYL2)
  a UDP-3-O-[(3R)-3-hydroxyacyl]-alpha-D-glucosamine + a (3R)-hydroxyacyl-[ACP] = a UDP-2-N,3-O-bis[(3R)-3-hydroxyacyl]-alpha-D-glucosamine + holo-[ACP] + H(+) [RHEA:53836]
Member: lipid-A-disaccharide synthase (EC 2.4.1.182). Genes: lpxB (ED236_10515, A0A3N0UXS1)
  a lipid X + a UDP-2-N,3-O-bis[(3R)-3-hydroxyacyl]-alpha-D-glucosamine = a lipid A disaccharide + UDP + H(+) [RHEA:67828]
